Pathway: Galactose metabolism - Bacillus nitratireducens
KEGG pathway bnt00052
Organism: Bacillus nitratireducens (Prokaryotes > Bacteria > Bacilli > Bacillus)
Derived from the reference map by orthology, which does not show that the pathway is active here.
Class: Metabolism > Carbohydrate metabolism

## Reactions
  UDP-alpha-D-galactose <=> UDP-glucose. UDP-glucose <=> UDP-alpha-D-galactose (R00291, EC 5.1.3.2). Catalysed by UDP-glucose 4-epimerase: galE (GSN03_25035), galE (GSN03_26095).
  D-Tagatose 6-phosphate <=> D-Tagatose 1,6-bisphosphate. D-Tagatose 6-phosphate + ATP <=> D-Tagatose 1,6-bisphosphate + ADP (R03236, EC 2.7.1.11). Catalysed by 6-phosphofructokinase 1: pfkA (GSN03_21855).
  D-Tagatose 6-phosphate <=> D-Tagatose 1,6-bisphosphate. CTP + D-Tagatose 6-phosphate <=> CDP + D-Tagatose 1,6-bisphosphate (R03237, EC 2.7.1.11). Catalysed by 6-phosphofructokinase 1: pfkA.
  D-Tagatose 6-phosphate <=> D-Tagatose 1,6-bisphosphate. UTP + D-Tagatose 6-phosphate <=> UDP + D-Tagatose 1,6-bisphosphate (R03238, EC 2.7.1.11). Catalysed by 6-phosphofructokinase 1: pfkA.
  D-Tagatose 6-phosphate <=> D-Tagatose 1,6-bisphosphate. ITP + D-Tagatose 6-phosphate <=> IDP + D-Tagatose 1,6-bisphosphate (R03239, EC 2.7.1.11). Catalysed by 6-phosphofructokinase 1: pfkA.
  alpha-D-Glucose <=> alpha-D-Glucose 6-phosphate. ATP + alpha-D-Glucose <=> ADP + alpha-D-Glucose 6-phosphate (R01786, EC 2.7.1.2). Catalysed by glucokinase: glcK (GSN03_20295).
  Sucrose => D-Glucose + D-Fructose. Sucrose + H2O <=> D-Fructose + D-Glucose (R00801, EC 3.2.1.10, 3.2.1.20). Catalysed by oligo-1,6-glucosidase: GSN03_19010; alpha-glucosidase: GSN03_02045.
  D-Glucose 1-phosphate <=> UDP-glucose. UTP + D-Glucose 1-phosphate <=> Diphosphate + UDP-glucose (R00289, EC 2.7.7.9). Catalysed by UTP--glucose-1-phosphate uridylyltransferase: galU (GSN03_23500), galU (GSN03_25110).
  D-Glucose 1-phosphate <=> alpha-D-Glucose 6-phosphate (R00959, EC 5.4.2.2). Catalysed by phosphoglucomutase: GSN03_23505.
